# protein > synthesis > ribosomal protein > prokaryotic > chloroplast > 30S subunit > S4

Organism: Eucalyptus grandis
Source: MapMan bin assignment (MapMan 3, Phytozome 201)

Genes assigned to this bin (1):
- EUGRSUZ_B02956

Identifier: 29.2.1.1.1.1.4
Parent bin: protein > synthesis > ribosomal protein > prokaryotic > chloroplast > 30S subunit
